Riboflavin biosynthesis in Mycolicibacterium parafortuitum

Class: Cofactor biosynthesis. Proteins placed by automatic annotation (unreviewed entries).

Sub-pathway: 2-hydroxy-3-oxobutyl phosphate from D-ribulose 5-phosphate
Step 1 of 1: 3,4-dihydroxy-2-butanone-4-phosphate synthase (EC 4.1.99.12); GTP cyclohydrolase II (EC 3.5.4.25). Genes: ribBA (MPP7335_03577, A0A375YL36)
  D-ribulose 5-phosphate = (2S)-2-hydroxy-3-oxobutyl phosphate + formate + H(+) [RHEA:18457]
  GTP + 4 H2O = 2,5-diamino-6-hydroxy-4-(5-phosphoribosylamino)-pyrimidine + formate + 2 phosphate + 3 H(+) [RHEA:23704]

Sub-pathway: 5-amino-6-(D-ribitylamino)uracil from GTP
Step 2 of 4: diaminohydroxyphosphoribosylaminopyrimidine deaminase (EC 3.5.4.26); 5-amino-6-(5-phosphoribosylamino)uracil reductase (EC 1.1.1.193). Genes: MPP7335_03572 (A0A375YL02)
  2,5-diamino-6-hydroxy-4-(5-phosphoribosylamino)-pyrimidine + H2O + H(+) = 5-amino-6-(5-phospho-D-ribosylamino)uracil + NH4(+) [RHEA:21868]
  5-amino-6-(5-phospho-D-ribitylamino)uracil + NADP(+) = 5-amino-6-(5-phospho-D-ribosylamino)uracil + NADPH + H(+) [RHEA:17845]

Sub-pathway: riboflavin from 2-hydroxy-3-oxobutyl phosphate and 5-amino-6-(D-ribitylamino)uracil
Step 1 of 2: 6,7-dimethyl-8-ribityllumazine synthase (EC 2.5.1.78). Genes: ribH (MPP7335_03578, A0A375YL37)
  (2S)-2-hydroxy-3-oxobutyl phosphate + 5-amino-6-(D-ribitylamino)uracil = 6,7-dimethyl-8-(1-D-ribityl)lumazine + phosphate + 2 H2O + H(+) [RHEA:26152]

Not placed at a step:
Other members. Genes: MPP7335_03948 (A0A375YM01)
